Pathway: Butanoate metabolism - Tetragenococcus halophilus NBRC 12172
KEGG pathway thl00650
Organism: Tetragenococcus halophilus NBRC 12172 (Prokaryotes > Bacteria > Bacilli > Tetragenococcus)
Projected from a reference pathway through KEGG orthologs, so not all of it need apply to this organism.
Class: Metabolism > Carbohydrate metabolism

Reactions
  Acetoacetyl-CoA + Acetyl-CoA => (S)-3-Hydroxy-3-methylglutaryl-CoA. (S)-3-Hydroxy-3-methylglutaryl-CoA + CoA <=> Acetyl-CoA + H2O + Acetoacetyl-CoA (R01978, EC 2.3.3.10). Catalysed by hydroxymethylglutaryl-CoA synthase: mvaS (TEH_20250).
  Succinate semialdehyde => Succinate. Succinate semialdehyde + NAD+ + H2O <=> Succinate + NADH + H+ (R00713, EC 1.2.1.16). Catalysed by succinate-semialdehyde dehydrogenase / glutarate-semialdehyde dehydrogenase: TEH_24620.
  Succinate semialdehyde => Succinate. Succinate semialdehyde + NADP+ + H2O <=> Succinate + NADPH + H+ (R00714, EC 1.2.1.16, 1.2.1.79). Catalysed by succinate-semialdehyde dehydrogenase / glutarate-semialdehyde dehydrogenase: TEH_24620.
  Pyruvate => Acetyl-CoA. Acetyl-CoA + Formate <=> CoA + Pyruvate (R00212, EC 2.3.1.54). Catalysed by formate C-acetyltransferase: pflB (TEH_15580).
  (S)-2-Acetolactate => (R)-Acetoin. (S)-2-Acetolactate <=> (R)-Acetoin + CO2 (R02948, EC 4.1.1.5). Catalysed by acetolactate decarboxylase: aldB (TEH_05950).
  Pyruvate => Acetyl-CoA. 2 Reduced ferredoxin + Acetyl-CoA + CO2 + 2 H+ <=> 2 Oxidized ferredoxin + Pyruvate + CoA (R01196, EC 1.2.7.1). Catalysed by pyruvate-ferredoxin/flavodoxin oxidoreductase: TEH_06430.
  Butanal => Butanoyl-CoA. Butanal + CoA + NAD+ <=> Butanoyl-CoA + NADH + H+ (R01172, EC 1.2.1.10). Catalysed by acetaldehyde dehydrogenase / alcohol dehydrogenase: adhE (TEH_21000).
  (R)-3-Hydroxybutanoyl-CoA <=> Crotonoyl-CoA. (R)-3-Hydroxybutanoyl-CoA <=> Crotonoyl-CoA + H2O (R03027, EC 4.2.1.55). Catalysed by 3-hydroxybutyryl-CoA dehydratase: TEH_15070.
  Glutaconyl-1-CoA => Crotonoyl-CoA. Glutaconyl-1-CoA <=> Crotonoyl-CoA + CO2 (R03028, EC 1.3.8.6, 7.2.4.5). Catalysed by carboxybiotin decarboxylase: TEH_07880; glutaconyl-CoA/methylmalonyl-CoA decarboxylase subunit gamma: TEH_07890.
